MapMan bin: Vesicle trafficking > multi-pathway trafficking regulation > target membrane fusion > SNARE membrane fusion complexes > R-type SNARE longin components > VAMP7-group component
Species: Arabidopsis thaliana
Database: MapMan bin assignment (MapMan store resource 532)
Identifier: 22.5.3.1.5.1
Parent bin: Vesicle trafficking > multi-pathway trafficking regulation > target membrane fusion > SNARE membrane fusion complexes > R-type SNARE longin components

Genes assigned to this bin (12):
- SAR1
- VAMP711 (vesicle-associated membrane protein 711)
- VAMP712 (vesicle-associated membrane protein 712)
- VAMP713 (vesicle-associated membrane protein 713)
- VAMP714 (vesicle-associated membrane protein 714)
- VAMP721 (vesicle-associated membrane protein 721)
- VAMP723 (vesicle-associated membrane protein 723)
- VAMP724 (vesicle-associated membrane protein 724)
- VAMP725 (vesicle-associated membrane protein 725)
- VAMP726 (vesicle-associated membrane protein 726)
- VAMP727 (vesicle-associated membrane protein 727)
- VAMP728 (vesicle-associated membrane protein 728)
